XMP biosynthesis via de novo pathway in Falsiroseomonas algicola

Class: Purine metabolism. Proteins placed by automatic annotation (unreviewed entries).

Sub-pathway: XMP from IMP
Step 1 of 1: IMP dehydrogenase (EC 1.1.1.205). Genes: guaB (G3576_10355, A0A6M1LJ98)
  IMP + NAD(+) + H2O = XMP + NADH + H(+) [RHEA:11708]
